1,2-propanediol degradation in Romboutsia maritimum

Class: Polyol metabolism. Proteins placed by automatic annotation (unreviewed entries).

Member: phosphate propanoyltransferase (EC 2.3.1.222). Genes: CHF27_007665 (A0A371ISN9), CHF27_001840 (A0A371IWW8)
  propanoyl-CoA + phosphate = propanoyl phosphate + CoA [RHEA:28046]
